A KEGG organism pathway
Organism: Lelliottia jeotgali (Prokaryotes > Bacteria > Enterobacteria > Lelliottia)
Genes are placed on KEGG's reference pathway by orthology. The organism may not use every step.

Genes
  LJPFL01_3386: Single-stranded-DNA-specific exonuclease RecJ [K07462; EC 3.1.-.-]
  LJPFL01_0263: Single-stranded DNA-binding protein [K03111]
  LJPFL01_0003: DNA recombination and repair protein RecF [K03629]
  LJPFL01_3106: DNA recombination and repair protein RecO [K03584]
  LJPFL01_1036: Recombination protein RecR [K06187]
  LJPFL01_3216: RecA protein [K03553]
  LJPFL01_4235: DNA polymerase I [K02335; EC 2.7.7.7]
  LJPFL01_2496: Holliday junction DNA helicase RuvA [K03550]
  LJPFL01_2495: Holliday junction DNA helicase RuvB [K03551; EC 5.6.2.4]
  LJPFL01_2497: Crossover junction endodeoxyribonuclease RuvC [K01159; EC 3.1.21.10]
  LJPFL01_0079: ATP-dependent DNA helicase RecG [K03655; EC 5.6.2.4]
  LJPFL01_3326: Exodeoxyribonuclease V beta chain [K03582; EC 3.1.11.5]
  LJPFL01_3328: Exodeoxyribonuclease V gamma chain [K03583; EC 3.1.11.5]
  LJPFL01_3325: Exodeoxyribonuclease V alpha chain [K03581; EC 3.1.11.5]
  LJPFL01_0811: DNA polymerase III alpha subunit [K02337; EC 2.7.7.7]
  LJPFL01_0002: DNA polymerase III beta subunit [K02338; EC 2.7.7.7]
  LJPFL01_1034: DNA polymerase III subunits gamma and tau [K02343; EC 2.7.7.7]
  LJPFL01_1225: DNA polymerase III delta subunit [K02340; EC 2.7.7.7]
  LJPFL01_1635: DNA polymerase III delta prime subunit [K02341; EC 2.7.7.7]
  LJPFL01_0837: DNA polymerase III epsilon subunit [K02342; EC 2.7.7.7]
  LJPFL01_2479: DNA polymerase III theta subunit [K02345; EC 2.7.7.7]
  LJPFL01_3753: DNA polymerase III chi subunit [K02339; EC 2.7.7.7]
  LJPFL01_0609: DNA polymerase III psi subunit [K02344; EC 2.7.7.7]
  LJPFL01_4166: Helicase PriA essential for oriC-DnaA-independent DNA replication [K04066; EC 5.6.2.4]
  LJPFL01_0429: primosomal replication protein N [K02686]
  LJPFL01_1031: Primosomal replication protein N prime prime [K04067]
  LJPFL01_0595: Primosomal protein I [K02317]

The pathway described above: Homologous recombination - Lelliottia jeotgali
KEGG pathway lef03440
Class: Genetic Information Processing > Replication and repair

Homologous recombination (HR) is essential for the accurate repair of DNA double-strand breaks (DSBs), potentially lethal lesions. HR takes place in the late S-G2 phase of the cell cycle and involves the generation of a single-stranded region of DNA, followed by strand invasion, formation of a Holliday junction, DNA synthesis using the intact strand as a template, branch migration and resolution. It is investigated that RecA/Rad51 family proteins play a central role. The breast cancer susceptibility protein Brca2 and the RecQ helicase BLM (Bloom syndrome mutated) are tumor suppressors that maintain genome integrity, at least in part, through HR.
